Organism: Domibacillus mangrovi. Proteins placed by automatic annotation (unreviewed entries).

Sub-pathway: IMP from hypoxanthine
Step 1 of 1: hypoxanthine phosphoribosyltransferase (EC 2.4.2.8). Genes: BLL40_13670 (A0A1Q5P0T6)
  GMP + diphosphate = guanine + 5-phospho-alpha-D-ribose 1-diphosphate [RHEA:25424]
  IMP + diphosphate = hypoxanthine + 5-phospho-alpha-D-ribose 1-diphosphate [RHEA:17973]

Pathway: IMP biosynthesis via salvage pathway (purine metabolism) in Domibacillus mangrovi.
